One subsystem of EMBL GEMs Nocardia jiangxiensis NBRC 101359, a genome-scale metabolic model of Nocardia jiangxiensis NBRC 101359: 17 reactions and 27 genes.
The model file names no subsystems; reactions are grouped by the subsystem or pathway that their identifiers have in BiGG, VMH, KEGG or MetaCyc, so a group may be only a fragment of its pathway.

- H2O + (S)-3-Hydroxyisobutyryl-CoA → Coenzyme A + H+ + 3-Hydroxy-2-methylpropanoate in the cytosol. 3-hydroxyisobutyryl-CoA hydrolase (EC 3.1.2.4), encoded by WP_040825524.1.
- Nicotinamide adenine dinucleotide + 3-Hydroxy-2-methylpropanoate → H+ + Nicotinamide adenine dinucleotide - reduced + (S)-Methylmalonate semialdehyde in the cytosol. 3-hydroxyisobutyrate dehydrogenase (EC 1.1.1.35), encoded by WP_040825590.1 or WP_040830322.1.
- H+ + 2 Pyruvate → (S)-2-Acetolactate + CO2 in the cytosol. Acetolactate synthase (EC 2.2.1.6), encoded by WP_040825629.1 or (WP_040826388.1 and WP_040826390.1) or (WP_040826388.1 and WP_040829523.1).
- O2 + 2 Isobutyryl-CoA → 2 H2O + 2 2-Methylprop-2-enoyl-CoA in the cytosol. Acyl CoA dehydrogenase  isobutyryl CoA (EC 1.3.99.2), encoded by WP_040823867.1 or WP_040825253.1 or WP_040826961.1.
- (R)-2,3-Dihydroxy-3-methylbutanoate → 3-Methyl-2-oxobutanoate + H2O in the cytosol. Dihydroxy-acid dehydratase (2,3-dihydroxy-3-methylbutanoate) (EC 4.2.1.9), encoded by WP_040823645.1 or WP_040826392.1 or WP_040827612.1.
- 3-Methyl-2-oxobutanoate + Acetyl-CoA + H2O → 3-Carboxy-3-hydroxy-4-methylpentanoate + Coenzyme A + H+ in the cytosol. 2-isopropylmalate synthase (EC 2.3.3.13), encoded by WP_040817634.1 or WP_040821654.1 or WP_063712938.1.
- 2-Isopropylmaleate + H2O ⇌ 3-Carboxy-3-hydroxy-4-methylpentanoate in the cytosol. 2-isopropylmalate hydratase (EC 4.2.1.33), encoded by (WP_040826098.1 and WP_040826099.1) or (WP_040826340.1 and WP_085997784.1).
- 2-Oxoglutarate + L-Valine ⇌ 3-Methyl-2-oxobutanoate + L-Glutamate in the cytosol. Valine transaminase (EC 2.6.1.6), encoded by WP_040821049.1.
- 2-Oxoglutarate + L-Isoleucine ⇌ (S)-3-Methyl-2-oxopentanoate + L-Glutamate in the cytosol. Isoleucine transaminase (EC 2.6.1.42), encoded by WP_040821049.1.
- 2-Oxoglutarate + L-Leucine ⇌ 4-Methyl-2-oxopentanoate + L-Glutamate in the cytosol. Leucine transaminase (EC 2.6.1.67), encoded by WP_040821049.1.
- 3-Carboxy-2-hydroxy-4-methylpentanoate + Nicotinamide adenine dinucleotide → 3-Carboxy-4-methyl-2-oxopentanoate + H+ + Nicotinamide adenine dinucleotide - reduced in the cytosol. 3-isopropylmalate dehydrogenase (EC 1.1.1.85), encoded by WP_040826349.1.
- 3-Carboxy-4-methyl-2-oxopentanoate + H+ → 4-Methyl-2-oxopentanoate + CO2 in the cytosol. 2-Oxo-4-methyl-3-carboxypentanoate decarboxylation (EC 1.1.1.85), spontaneous (no gene).
- 3-Carboxy-2-hydroxy-4-methylpentanoate ⇌ 2-Isopropylmaleate + H2O in the cytosol. 3-isopropylmalate dehydratase (EC 4.2.1.33), encoded by (WP_040826098.1 and WP_040826099.1) or (WP_040826340.1 and WP_085997784.1).
- L-Threonine → 2-Oxobutanoate + Ammonium in the cytosol. L-threonine deaminase (EC 4.3.1.19), encoded by WP_040818594.1 or WP_051192957.1 or WP_051192991.1 or WP_083896411.1.
- 2-Oxobutanoate + H+ + Pyruvate → (S)-2-Aceto-2-hydroxybutanoate + CO2 in the cytosol. 2-aceto-2-hydroxybutanoate synthase (EC 2.2.1.6), encoded by WP_040825629.1.
- (S)-2-Aceto-2-hydroxybutanoate + H+ + Nicotinamide adenine dinucleotide phosphate - reduced ⇌ (R)-2,3-Dihydroxy-3-methylpentanoate + Nicotinamide adenine dinucleotide phosphate in the cytosol. Ketol-acid reductoisomerase (2-Acetolactate) (EC 1.1.1.86), encoded by WP_040826386.1.
- (R)-2,3-Dihydroxy-3-methylpentanoate → (S)-3-Methyl-2-oxopentanoate + H2O in the cytosol. Dihydroxy-acid dehydratase (2,3-dihydroxy-3-methylpentanoate) (EC 4.2.1.9), encoded by WP_040823645.1 or WP_040826392.1 or WP_040827612.1.

Subsystem: Valine, leucine, and isoleucine metabolism